L-isoleucine biosynthesis in Nitrospirillum iridis

Class: Amino-acid biosynthesis. Proteins placed by automatic annotation (unreviewed entries).

Sub-pathway: 2-oxobutanoate from pyruvate
Step 1 of 3: (R)-citramalate synthase (EC 2.3.3.21). Genes: FHS74_000621 (A0A7X0EBG1)
  pyruvate + acetyl-CoA + H2O = (3R)-citramalate + CoA + H(+) [RHEA:19045]

Sub-pathway: L-isoleucine from 2-oxobutanoate
Step 1 of 4: acetolactate synthase (EC 2.2.1.6). Genes: FHS74_004588 (A0A7X0B293), FHS74_004587 (A0A7X0EGD6)
  2 pyruvate + H(+) = (2S)-2-acetolactate + CO2 [RHEA:25249]
Step 2 of 4: ketol-acid reductoisomerase (NADP(+)) (EC 1.1.1.86); ketol-acid reductoisomerase [NAD(P)(+)] (EC 1.1.1.383). Genes: FHS74_005131 (A0A7X0B505)
  (2R)-2,3-dihydroxy-3-methylbutanoate + NADP(+) = (2S)-2-acetolactate + NADPH + H(+) [RHEA:22068]
Step 2 of 4: ketol-acid reductoisomerase (NADP(+)) (EC 1.1.1.86); ketol-acid reductoisomerase [NAD(P)(+)] (EC 1.1.1.383). Genes: ilvC (FHS74_004586, A0A7X0EFI0)
  (2R)-2,3-dihydroxy-3-methylbutanoate + NADP(+) = (2S)-2-acetolactate + NADPH + H(+) [RHEA:22068]
  (2R,3R)-2,3-dihydroxy-3-methylpentanoate + NADP(+) = (S)-2-ethyl-2-hydroxy-3-oxobutanoate + NADPH + H(+) [RHEA:13493]
Step 3 of 4: dihydroxy-acid dehydratase (EC 4.2.1.9). Genes: ilvD (FHS74_003298, A0A7X0B123)
  (2R)-2,3-dihydroxy-3-methylbutanoate = 3-methyl-2-oxobutanoate + H2O [RHEA:24809]
  (2R,3R)-2,3-dihydroxy-3-methylpentanoate = (S)-3-methyl-2-oxopentanoate + H2O [RHEA:27694]
Step 4 of 4: branched-chain-amino-acid transaminase (EC 2.6.1.42). Genes: FHS74_001370 (A0A7X0AXB8)
  L-valine + 2-oxoglutarate = 3-methyl-2-oxobutanoate + L-glutamate [RHEA:24813]
  L-leucine + 2-oxoglutarate = 4-methyl-2-oxopentanoate + L-glutamate [RHEA:18321]
  L-isoleucine + 2-oxoglutarate = (S)-3-methyl-2-oxopentanoate + L-glutamate [RHEA:24801]
